Organism: Mus musculus

Inferred computationally, by protein orthology, from the curated human pathway; names of forms and residue numbers follow that pathway's proteins.

Steps (the source gives no order):

1. SLC26A1,2 cotransport SO4(2-), anion from extracellular region to cytosol
Equation: SO4(2-) [extracellular region] + SLC26A1,2 cargo [cytosol] → SO4(2-) [cytosol] + SLC26A1,2 cargo [extracellular region]
Catalysed by: SLC26A1,2 [plasma membrane], sulfate transmembrane transporter activity
Where:
  SO4(2-) = sulfate
  SLC26A1,2 cargo = any of Cl-, HCO3-, oxalate, thiosulfate
  HCO3- = hydrogencarbonate
  SLC26A1,2 = any of Slc26a1, Slc26a2
Evidence (PubMed): 8300633, 12759755, 11241838, 23506885, 7923357, 12713736
Follows, from another pathway: Na+-driven Cl-/HCO3- exchanger transport
Leads on, in another pathway, to: Activation of inorganic sulfate forms APS; Na+-driven Cl-/HCO3- exchanger transport

2. SLC26A11 transports SO4(2-) from extracellular region to cytosol
Equation: SO4(2-) [extracellular region] → SO4(2-) [cytosol]
Catalysed by: Slc26a11 [plasma membrane], sulfate transmembrane transporter activity
Evidence (PubMed): 12626430

3. SLC26A3,6 exchange Cl- for HCO3-
Equation: Cl- [extracellular region] + HCO3- [cytosol] → Cl- [cytosol] + HCO3- [extracellular region]
Catalysed by: SLC26A3,6 [plasma membrane], solute:inorganic anion antiporter activity
Where:
  SLC26A3,6 = any of Slc26a3, Slc26a6
Evidence (PubMed): 11834742, 11247665, 7683425, 8896562
Follows, from another pathway: Na+-driven Cl-/HCO3- exchanger transport
Leads on, in another pathway, to: Na+-driven Cl-/HCO3- exchanger transport

4. SLC26A4 exports I- to follicular lumen
Equation: Cl- [extracellular region] + I- [cytosol] → Cl- [cytosol] + I- [extracellular region]
Catalysed by: Slc26a4 [plasma membrane], iodide transmembrane transporter activity
Where:
  I- = iodide
Evidence (PubMed): 34345941, 15155570, 16914891, 24051746
Follows, from another pathway: Na+/I- cotransport (influx) by the Na+/I- symporter

5. Group 3 - Selective Cl- transport
Equation: Cl- [extracellular region] → Cl- [cytosol]
Catalysed by: SLC26 chloride transporters [plasma membrane], chloride channel activity
Where:
  SLC26 chloride transporters = any of Slc26a7, Slc26a9
Evidence (PubMed): 11834742, 15591059, 17673510, 11829495

Members (8): Slc26a1, Slc26a11, Slc26a2, Slc26a3, Slc26a4, Slc26a6, Slc26a7, Slc26a9

These steps make up the pathway: Inorganic anion exchange by SLC26 transporters
Reactome R-MMU-427601

Part of: SLC-mediated transport of inorganic anions

Evidence (PubMed): 12759755, 18400693